Organism: Trifolium pratense
Source: PlantRegMap
Method: promoter motif matches that lie in conserved elements or pass the FunTFBS conservation filter

Targets with a functional binding site (FunTFBS) (371):
Tp57577_TGAC_v2_gene21747, Tp57577_TGAC_v2_gene10584, Tp57577_TGAC_v2_gene3113, Tp57577_TGAC_v2_gene21136, Tp57577_TGAC_v2_gene28381, Tp57577_TGAC_v2_gene33573, Tp57577_TGAC_v2_gene3240, Tp57577_TGAC_v2_gene17853, Tp57577_TGAC_v2_gene5950, Tp57577_TGAC_v2_gene29764, Tp57577_TGAC_v2_gene4797, Tp57577_TGAC_v2_gene19555, Tp57577_TGAC_v2_gene14703, Tp57577_TGAC_v2_gene16813, Tp57577_TGAC_v2_gene5645, Tp57577_TGAC_v2_gene16206, Tp57577_TGAC_v2_gene11293, Tp57577_TGAC_v2_gene2499, Tp57577_TGAC_v2_gene2242, Tp57577_TGAC_v2_gene29823, Tp57577_TGAC_v2_gene5349, Tp57577_TGAC_v2_gene11348, Tp57577_TGAC_v2_gene10525, Tp57577_TGAC_v2_gene22575, Tp57577_TGAC_v2_gene18022,
Tp57577_TGAC_v2_gene38750, Tp57577_TGAC_v2_gene12046, Tp57577_TGAC_v2_gene32444, Tp57577_TGAC_v2_gene14267, Tp57577_TGAC_v2_gene34369, Tp57577_TGAC_v2_gene27155, Tp57577_TGAC_v2_gene26639, Tp57577_TGAC_v2_gene3585, Tp57577_TGAC_v2_gene10596, Tp57577_TGAC_v2_gene31540, Tp57577_TGAC_v2_gene29559, Tp57577_TGAC_v2_gene33386, Tp57577_TGAC_v2_gene19547, Tp57577_TGAC_v2_gene22366, Tp57577_TGAC_v2_gene23931, Tp57577_TGAC_v2_gene6440, Tp57577_TGAC_v2_gene4672, Tp57577_TGAC_v2_gene1418, Tp57577_TGAC_v2_gene22533, Tp57577_TGAC_v2_gene27812, Tp57577_TGAC_v2_gene23466, Tp57577_TGAC_v2_gene21157, Tp57577_TGAC_v2_gene29468, Tp57577_TGAC_v2_gene28674, Tp57577_TGAC_v2_gene33370,
Tp57577_TGAC_v2_gene5962, Tp57577_TGAC_v2_gene34619, Tp57577_TGAC_v2_gene37319, Tp57577_TGAC_v2_gene35468, Tp57577_TGAC_v2_gene14507, Tp57577_TGAC_v2_gene36963, Tp57577_TGAC_v2_gene31954, Tp57577_TGAC_v2_gene4607, Tp57577_TGAC_v2_gene2415, Tp57577_TGAC_v2_gene12829, Tp57577_TGAC_v2_gene13403, Tp57577_TGAC_v2_gene11582, Tp57577_TGAC_v2_gene5075, Tp57577_TGAC_v2_gene21243, Tp57577_TGAC_v2_gene23443, Tp57577_TGAC_v2_gene4742, Tp57577_TGAC_v2_gene27824, Tp57577_TGAC_v2_gene39105, Tp57577_TGAC_v2_gene13089, Tp57577_TGAC_v2_gene4055, Tp57577_TGAC_v2_gene17033, Tp57577_TGAC_v2_gene10321, Tp57577_TGAC_v2_gene36399, Tp57577_TGAC_v2_gene12278, Tp57577_TGAC_v2_gene8725,
Tp57577_TGAC_v2_gene28995, Tp57577_TGAC_v2_gene9842, Tp57577_TGAC_v2_gene410, Tp57577_TGAC_v2_gene13971, Tp57577_TGAC_v2_gene6490, Tp57577_TGAC_v2_gene6550, Tp57577_TGAC_v2_gene25982, Tp57577_TGAC_v2_gene27732, Tp57577_TGAC_v2_gene18137, Tp57577_TGAC_v2_gene27762, Tp57577_TGAC_v2_gene24539, Tp57577_TGAC_v2_gene11829, Tp57577_TGAC_v2_gene4137, Tp57577_TGAC_v2_gene29171, Tp57577_TGAC_v2_gene22806, Tp57577_TGAC_v2_gene3776, Tp57577_TGAC_v2_gene23284, Tp57577_TGAC_v2_gene5886, Tp57577_TGAC_v2_gene1556, Tp57577_TGAC_v2_gene4877, Tp57577_TGAC_v2_gene12597, Tp57577_TGAC_v2_gene26924, Tp57577_TGAC_v2_gene32534, Tp57577_TGAC_v2_gene31800, Tp57577_TGAC_v2_gene36696,
Tp57577_TGAC_v2_gene28442, Tp57577_TGAC_v2_gene11536, Tp57577_TGAC_v2_gene35046, Tp57577_TGAC_v2_gene1775, Tp57577_TGAC_v2_gene9264, Tp57577_TGAC_v2_gene33943, Tp57577_TGAC_v2_gene32136, Tp57577_TGAC_v2_gene27334, Tp57577_TGAC_v2_gene39015, Tp57577_TGAC_v2_gene13863, Tp57577_TGAC_v2_gene29227, Tp57577_TGAC_v2_gene36728, Tp57577_TGAC_v2_gene15335, Tp57577_TGAC_v2_gene32914, Tp57577_TGAC_v2_gene9646, Tp57577_TGAC_v2_gene24422, Tp57577_TGAC_v2_gene31703, Tp57577_TGAC_v2_gene26161, Tp57577_TGAC_v2_gene4313, Tp57577_TGAC_v2_gene15317, Tp57577_TGAC_v2_gene11737, Tp57577_TGAC_v2_gene21175, Tp57577_TGAC_v2_gene5719, Tp57577_TGAC_v2_gene11591, Tp57577_TGAC_v2_gene24798,
Tp57577_TGAC_v2_gene28965, Tp57577_TGAC_v2_gene18620, Tp57577_TGAC_v2_gene35987, Tp57577_TGAC_v2_gene15364, Tp57577_TGAC_v2_gene28552, Tp57577_TGAC_v2_gene1813, Tp57577_TGAC_v2_gene18173, Tp57577_TGAC_v2_gene14968, Tp57577_TGAC_v2_gene23358, Tp57577_TGAC_v2_gene14864, Tp57577_TGAC_v2_gene3027, Tp57577_TGAC_v2_gene13732, Tp57577_TGAC_v2_gene33648, Tp57577_TGAC_v2_gene25459, Tp57577_TGAC_v2_gene17809, Tp57577_TGAC_v2_gene17008, Tp57577_TGAC_v2_gene22664, Tp57577_TGAC_v2_gene38339, Tp57577_TGAC_v2_gene26678, Tp57577_TGAC_v2_gene2892, Tp57577_TGAC_v2_gene37949, Tp57577_TGAC_v2_gene8743, Tp57577_TGAC_v2_gene7753, Tp57577_TGAC_v2_gene30250, Tp57577_TGAC_v2_gene10595,
Tp57577_TGAC_v2_gene39590, Tp57577_TGAC_v2_gene1583, Tp57577_TGAC_v2_gene14594, Tp57577_TGAC_v2_gene33950, Tp57577_TGAC_v2_gene8981, Tp57577_TGAC_v2_gene23163, Tp57577_TGAC_v2_gene24079, Tp57577_TGAC_v2_gene8023, Tp57577_TGAC_v2_gene17228, Tp57577_TGAC_v2_gene37521, Tp57577_TGAC_v2_gene35008, Tp57577_TGAC_v2_gene3658, Tp57577_TGAC_v2_gene14111, Tp57577_TGAC_v2_gene27754, Tp57577_TGAC_v2_gene16256, Tp57577_TGAC_v2_gene37865, Tp57577_TGAC_v2_gene28553, Tp57577_TGAC_v2_gene24252, Tp57577_TGAC_v2_gene25089, Tp57577_TGAC_v2_gene27919, Tp57577_TGAC_v2_gene5424, Tp57577_TGAC_v2_gene18161, Tp57577_TGAC_v2_gene5477, Tp57577_TGAC_v2_gene22093, Tp57577_TGAC_v2_gene23758,
Tp57577_TGAC_v2_gene7587, Tp57577_TGAC_v2_gene13570, Tp57577_TGAC_v2_gene29940, Tp57577_TGAC_v2_gene24521, Tp57577_TGAC_v2_gene13132, Tp57577_TGAC_v2_gene34652, Tp57577_TGAC_v2_gene31474, Tp57577_TGAC_v2_gene8906, Tp57577_TGAC_v2_gene3155, Tp57577_TGAC_v2_gene29096, Tp57577_TGAC_v2_gene38381, Tp57577_TGAC_v2_gene31610, Tp57577_TGAC_v2_gene25502, Tp57577_TGAC_v2_gene37824, Tp57577_TGAC_v2_gene39101, Tp57577_TGAC_v2_gene27945, Tp57577_TGAC_v2_gene16662, Tp57577_TGAC_v2_gene2935, Tp57577_TGAC_v2_gene30577, Tp57577_TGAC_v2_gene31300, Tp57577_TGAC_v2_gene26659, Tp57577_TGAC_v2_gene8760, Tp57577_TGAC_v2_gene37890, Tp57577_TGAC_v2_gene33939, Tp57577_TGAC_v2_gene11663,
Tp57577_TGAC_v2_gene22866, Tp57577_TGAC_v2_gene5323, Tp57577_TGAC_v2_gene24109, Tp57577_TGAC_v2_gene1024, Tp57577_TGAC_v2_gene35709, Tp57577_TGAC_v2_gene5453, Tp57577_TGAC_v2_gene16286, Tp57577_TGAC_v2_gene19494, Tp57577_TGAC_v2_gene6211, Tp57577_TGAC_v2_gene1215, Tp57577_TGAC_v2_gene15544, Tp57577_TGAC_v2_gene6711, Tp57577_TGAC_v2_gene2677, Tp57577_TGAC_v2_gene9868, Tp57577_TGAC_v2_gene38108, Tp57577_TGAC_v2_gene7763, Tp57577_TGAC_v2_gene29189, Tp57577_TGAC_v2_gene39005, Tp57577_TGAC_v2_gene16617, Tp57577_TGAC_v2_gene32791, Tp57577_TGAC_v2_gene2959, Tp57577_TGAC_v2_gene16343, Tp57577_TGAC_v2_gene33246, Tp57577_TGAC_v2_gene18406, Tp57577_TGAC_v2_gene7917,
Tp57577_TGAC_v2_gene37200, Tp57577_TGAC_v2_gene26383, Tp57577_TGAC_v2_gene37850, Tp57577_TGAC_v2_gene31673, Tp57577_TGAC_v2_gene31295, Tp57577_TGAC_v2_gene24931, Tp57577_TGAC_v2_gene39337, Tp57577_TGAC_v2_gene3215, Tp57577_TGAC_v2_gene23806, Tp57577_TGAC_v2_gene21614, Tp57577_TGAC_v2_gene35283, Tp57577_TGAC_v2_gene39716, Tp57577_TGAC_v2_gene35678, Tp57577_TGAC_v2_gene13941, Tp57577_TGAC_v2_gene9588, Tp57577_TGAC_v2_gene2806, Tp57577_TGAC_v2_gene22997, Tp57577_TGAC_v2_gene18882, Tp57577_TGAC_v2_gene16940, Tp57577_TGAC_v2_gene14137, Tp57577_TGAC_v2_gene30666, Tp57577_TGAC_v2_gene22331, Tp57577_TGAC_v2_gene33769, Tp57577_TGAC_v2_gene36048, Tp57577_TGAC_v2_gene19395,
Tp57577_TGAC_v2_gene10624, Tp57577_TGAC_v2_gene2221, Tp57577_TGAC_v2_gene11249, Tp57577_TGAC_v2_gene11728, Tp57577_TGAC_v2_gene38793, Tp57577_TGAC_v2_gene29643, Tp57577_TGAC_v2_gene6549, Tp57577_TGAC_v2_gene6029, Tp57577_TGAC_v2_gene19209, Tp57577_TGAC_v2_gene37990, Tp57577_TGAC_v2_gene30226, Tp57577_TGAC_v2_gene33898, Tp57577_TGAC_v2_gene32351, Tp57577_TGAC_v2_gene3255, Tp57577_TGAC_v2_gene1739, Tp57577_TGAC_v2_gene24113, Tp57577_TGAC_v2_gene28073, Tp57577_TGAC_v2_gene1779, Tp57577_TGAC_v2_gene11248, Tp57577_TGAC_v2_gene34718, Tp57577_TGAC_v2_gene4861, Tp57577_TGAC_v2_gene18731, Tp57577_TGAC_v2_gene33045, Tp57577_TGAC_v2_gene17049, Tp57577_TGAC_v2_gene21549,
Tp57577_TGAC_v2_gene37981, Tp57577_TGAC_v2_gene33342, Tp57577_TGAC_v2_gene37883, Tp57577_TGAC_v2_gene1778, Tp57577_TGAC_v2_gene28869, Tp57577_TGAC_v2_gene7983, Tp57577_TGAC_v2_gene1136, Tp57577_TGAC_v2_gene20703, Tp57577_TGAC_v2_gene29448, Tp57577_TGAC_v2_gene26231, Tp57577_TGAC_v2_gene6751, Tp57577_TGAC_v2_gene4595, Tp57577_TGAC_v2_gene39083, Tp57577_TGAC_v2_gene31183, Tp57577_TGAC_v2_gene32225, Tp57577_TGAC_v2_gene10548, Tp57577_TGAC_v2_gene30602, Tp57577_TGAC_v2_gene2218, Tp57577_TGAC_v2_gene13690, Tp57577_TGAC_v2_gene8234, Tp57577_TGAC_v2_gene27805, Tp57577_TGAC_v2_gene32495, Tp57577_TGAC_v2_gene2613, Tp57577_TGAC_v2_gene36873, Tp57577_TGAC_v2_gene18222,
Tp57577_TGAC_v2_gene10330, Tp57577_TGAC_v2_gene26633, Tp57577_TGAC_v2_gene29224, Tp57577_TGAC_v2_gene8900, Tp57577_TGAC_v2_gene19223, Tp57577_TGAC_v2_gene33867, Tp57577_TGAC_v2_gene11960, Tp57577_TGAC_v2_gene18562, Tp57577_TGAC_v2_gene26241, Tp57577_TGAC_v2_gene13373, Tp57577_TGAC_v2_gene14051, Tp57577_TGAC_v2_gene17870, Tp57577_TGAC_v2_gene5612, Tp57577_TGAC_v2_gene6109, Tp57577_TGAC_v2_gene25321, Tp57577_TGAC_v2_gene16086, Tp57577_TGAC_v2_gene32261, Tp57577_TGAC_v2_gene14707, Tp57577_TGAC_v2_gene9827, Tp57577_TGAC_v2_gene28537, Tp57577_TGAC_v2_gene31850, Tp57577_TGAC_v2_gene765, Tp57577_TGAC_v2_gene31759, Tp57577_TGAC_v2_gene6467, Tp57577_TGAC_v2_gene6260,
Tp57577_TGAC_v2_gene22567, Tp57577_TGAC_v2_gene5570, Tp57577_TGAC_v2_gene10571, Tp57577_TGAC_v2_gene5760, Tp57577_TGAC_v2_gene40380, Tp57577_TGAC_v2_gene10731, Tp57577_TGAC_v2_gene26162, Tp57577_TGAC_v2_gene17480, Tp57577_TGAC_v2_gene11676, Tp57577_TGAC_v2_gene32663, Tp57577_TGAC_v2_gene25869, Tp57577_TGAC_v2_gene18556, Tp57577_TGAC_v2_gene5701, Tp57577_TGAC_v2_gene21194, Tp57577_TGAC_v2_gene15592, Tp57577_TGAC_v2_gene26213, Tp57577_TGAC_v2_gene29543, Tp57577_TGAC_v2_gene24858, Tp57577_TGAC_v2_gene12542, Tp57577_TGAC_v2_gene2074, Tp57577_TGAC_v2_gene33578, Tp57577_TGAC_v2_gene34827, Tp57577_TGAC_v2_gene2666, Tp57577_TGAC_v2_gene8618, Tp57577_TGAC_v2_gene32296,
Tp57577_TGAC_v2_gene31021, Tp57577_TGAC_v2_gene31608, Tp57577_TGAC_v2_gene15802, Tp57577_TGAC_v2_gene21238, Tp57577_TGAC_v2_gene3832, Tp57577_TGAC_v2_gene16565, Tp57577_TGAC_v2_gene19923, Tp57577_TGAC_v2_gene1941, Tp57577_TGAC_v2_gene20086, Tp57577_TGAC_v2_gene6869, Tp57577_TGAC_v2_gene23311, Tp57577_TGAC_v2_gene12520, Tp57577_TGAC_v2_gene38427, Tp57577_TGAC_v2_gene28197, Tp57577_TGAC_v2_gene9412, Tp57577_TGAC_v2_gene27105, Tp57577_TGAC_v2_gene23767, Tp57577_TGAC_v2_gene32653, Tp57577_TGAC_v2_gene17779, Tp57577_TGAC_v2_gene8194, Tp57577_TGAC_v2_gene21464

Targets with a motif in a conserved element (437):
Tp57577_TGAC_v2_gene1008 Tp57577_TGAC_v2_gene10101 Tp57577_TGAC_v2_gene10113 Tp57577_TGAC_v2_gene10203 Tp57577_TGAC_v2_gene10222 Tp57577_TGAC_v2_gene10263 Tp57577_TGAC_v2_gene10359 Tp57577_TGAC_v2_gene10489 Tp57577_TGAC_v2_gene1065 Tp57577_TGAC_v2_gene10935 Tp57577_TGAC_v2_gene11257 Tp57577_TGAC_v2_gene11275 Tp57577_TGAC_v2_gene11310 Tp57577_TGAC_v2_gene11360 Tp57577_TGAC_v2_gene11493 Tp57577_TGAC_v2_gene1155 Tp57577_TGAC_v2_gene11594 Tp57577_TGAC_v2_gene11693 Tp57577_TGAC_v2_gene11708 Tp57577_TGAC_v2_gene1174 Tp57577_TGAC_v2_gene11838 Tp57577_TGAC_v2_gene11885 Tp57577_TGAC_v2_gene11904 Tp57577_TGAC_v2_gene11942 Tp57577_TGAC_v2_gene11972
Tp57577_TGAC_v2_gene12072 Tp57577_TGAC_v2_gene12189 Tp57577_TGAC_v2_gene12403 Tp57577_TGAC_v2_gene12543 Tp57577_TGAC_v2_gene12738 Tp57577_TGAC_v2_gene12755 Tp57577_TGAC_v2_gene12767 Tp57577_TGAC_v2_gene12905 Tp57577_TGAC_v2_gene12913 Tp57577_TGAC_v2_gene12932 Tp57577_TGAC_v2_gene12969 Tp57577_TGAC_v2_gene12983 Tp57577_TGAC_v2_gene13549 Tp57577_TGAC_v2_gene13557 Tp57577_TGAC_v2_gene13694 Tp57577_TGAC_v2_gene13698 Tp57577_TGAC_v2_gene13720 Tp57577_TGAC_v2_gene13728 Tp57577_TGAC_v2_gene13811 Tp57577_TGAC_v2_gene13842 Tp57577_TGAC_v2_gene13999 Tp57577_TGAC_v2_gene14001 Tp57577_TGAC_v2_gene14026 Tp57577_TGAC_v2_gene14171 Tp57577_TGAC_v2_gene14192
Tp57577_TGAC_v2_gene14228 Tp57577_TGAC_v2_gene14269 Tp57577_TGAC_v2_gene1446 Tp57577_TGAC_v2_gene1448 Tp57577_TGAC_v2_gene14681 Tp57577_TGAC_v2_gene14727 Tp57577_TGAC_v2_gene14749 Tp57577_TGAC_v2_gene14875 Tp57577_TGAC_v2_gene15130 Tp57577_TGAC_v2_gene1523 Tp57577_TGAC_v2_gene15274 Tp57577_TGAC_v2_gene1544 Tp57577_TGAC_v2_gene15484 Tp57577_TGAC_v2_gene1551 Tp57577_TGAC_v2_gene15538 Tp57577_TGAC_v2_gene15565 Tp57577_TGAC_v2_gene15566 Tp57577_TGAC_v2_gene15573 Tp57577_TGAC_v2_gene1575 Tp57577_TGAC_v2_gene15782 Tp57577_TGAC_v2_gene15788 Tp57577_TGAC_v2_gene15807 Tp57577_TGAC_v2_gene16176 Tp57577_TGAC_v2_gene16195 Tp57577_TGAC_v2_gene16202
Tp57577_TGAC_v2_gene16214 Tp57577_TGAC_v2_gene16259 Tp57577_TGAC_v2_gene16630 Tp57577_TGAC_v2_gene16631 Tp57577_TGAC_v2_gene16717 Tp57577_TGAC_v2_gene16775 Tp57577_TGAC_v2_gene16879 Tp57577_TGAC_v2_gene16895 Tp57577_TGAC_v2_gene16932 Tp57577_TGAC_v2_gene16953 Tp57577_TGAC_v2_gene17054 Tp57577_TGAC_v2_gene17059 Tp57577_TGAC_v2_gene17261 Tp57577_TGAC_v2_gene1727 Tp57577_TGAC_v2_gene17370 Tp57577_TGAC_v2_gene17429 Tp57577_TGAC_v2_gene17458 Tp57577_TGAC_v2_gene17500 Tp57577_TGAC_v2_gene17683 Tp57577_TGAC_v2_gene18015 Tp57577_TGAC_v2_gene18101 Tp57577_TGAC_v2_gene18132 Tp57577_TGAC_v2_gene18141 Tp57577_TGAC_v2_gene18472 Tp57577_TGAC_v2_gene18514
Tp57577_TGAC_v2_gene1855 Tp57577_TGAC_v2_gene18551 Tp57577_TGAC_v2_gene18560 Tp57577_TGAC_v2_gene18565 Tp57577_TGAC_v2_gene18615 Tp57577_TGAC_v2_gene18695 Tp57577_TGAC_v2_gene18719 Tp57577_TGAC_v2_gene19005 Tp57577_TGAC_v2_gene1906 Tp57577_TGAC_v2_gene19169 Tp57577_TGAC_v2_gene1922 Tp57577_TGAC_v2_gene19238 Tp57577_TGAC_v2_gene19399 Tp57577_TGAC_v2_gene19507 Tp57577_TGAC_v2_gene19546 Tp57577_TGAC_v2_gene19549 Tp57577_TGAC_v2_gene19687 Tp57577_TGAC_v2_gene19698 Tp57577_TGAC_v2_gene1990 Tp57577_TGAC_v2_gene19903 Tp57577_TGAC_v2_gene20011 Tp57577_TGAC_v2_gene20123 Tp57577_TGAC_v2_gene20170 Tp57577_TGAC_v2_gene2026 Tp57577_TGAC_v2_gene2033
Tp57577_TGAC_v2_gene2067 Tp57577_TGAC_v2_gene20986 Tp57577_TGAC_v2_gene21161 Tp57577_TGAC_v2_gene21163 Tp57577_TGAC_v2_gene21336 Tp57577_TGAC_v2_gene21343 Tp57577_TGAC_v2_gene21384 Tp57577_TGAC_v2_gene21386 Tp57577_TGAC_v2_gene2156 Tp57577_TGAC_v2_gene21565 Tp57577_TGAC_v2_gene21579 Tp57577_TGAC_v2_gene21603 Tp57577_TGAC_v2_gene21611 Tp57577_TGAC_v2_gene21619 Tp57577_TGAC_v2_gene21755 Tp57577_TGAC_v2_gene21957 Tp57577_TGAC_v2_gene2243 Tp57577_TGAC_v2_gene22468 Tp57577_TGAC_v2_gene22551 Tp57577_TGAC_v2_gene22555 Tp57577_TGAC_v2_gene22569 Tp57577_TGAC_v2_gene22576 Tp57577_TGAC_v2_gene2265 Tp57577_TGAC_v2_gene22851 Tp57577_TGAC_v2_gene22896
Tp57577_TGAC_v2_gene23075 Tp57577_TGAC_v2_gene23239 Tp57577_TGAC_v2_gene23282 Tp57577_TGAC_v2_gene23320 Tp57577_TGAC_v2_gene23491 Tp57577_TGAC_v2_gene23555 Tp57577_TGAC_v2_gene23570 Tp57577_TGAC_v2_gene23684 Tp57577_TGAC_v2_gene23759 Tp57577_TGAC_v2_gene23941 Tp57577_TGAC_v2_gene24003 Tp57577_TGAC_v2_gene24098 Tp57577_TGAC_v2_gene24161 Tp57577_TGAC_v2_gene24189 Tp57577_TGAC_v2_gene24214 Tp57577_TGAC_v2_gene2428 Tp57577_TGAC_v2_gene24302 Tp57577_TGAC_v2_gene24324 Tp57577_TGAC_v2_gene24361 Tp57577_TGAC_v2_gene2445 Tp57577_TGAC_v2_gene24535 Tp57577_TGAC_v2_gene24874 Tp57577_TGAC_v2_gene24984 Tp57577_TGAC_v2_gene25015 Tp57577_TGAC_v2_gene25035
Tp57577_TGAC_v2_gene25069 Tp57577_TGAC_v2_gene25102 Tp57577_TGAC_v2_gene25116 Tp57577_TGAC_v2_gene25129 Tp57577_TGAC_v2_gene25202 Tp57577_TGAC_v2_gene25340 Tp57577_TGAC_v2_gene25404 Tp57577_TGAC_v2_gene25444 Tp57577_TGAC_v2_gene25457 Tp57577_TGAC_v2_gene25916 Tp57577_TGAC_v2_gene25926 Tp57577_TGAC_v2_gene25967 Tp57577_TGAC_v2_gene26027 Tp57577_TGAC_v2_gene26110 Tp57577_TGAC_v2_gene26187 Tp57577_TGAC_v2_gene26220 Tp57577_TGAC_v2_gene26239 Tp57577_TGAC_v2_gene26265 Tp57577_TGAC_v2_gene26274 Tp57577_TGAC_v2_gene26276 Tp57577_TGAC_v2_gene26286 Tp57577_TGAC_v2_gene2629 Tp57577_TGAC_v2_gene26295 Tp57577_TGAC_v2_gene26328 Tp57577_TGAC_v2_gene26413
Tp57577_TGAC_v2_gene26499 Tp57577_TGAC_v2_gene26568 Tp57577_TGAC_v2_gene2660 Tp57577_TGAC_v2_gene26645 Tp57577_TGAC_v2_gene26722 Tp57577_TGAC_v2_gene26919 Tp57577_TGAC_v2_gene26948 Tp57577_TGAC_v2_gene26949 Tp57577_TGAC_v2_gene26953 Tp57577_TGAC_v2_gene26979 Tp57577_TGAC_v2_gene27232 Tp57577_TGAC_v2_gene27331 Tp57577_TGAC_v2_gene27335 Tp57577_TGAC_v2_gene2755 Tp57577_TGAC_v2_gene27764 Tp57577_TGAC_v2_gene27935 Tp57577_TGAC_v2_gene28118 Tp57577_TGAC_v2_gene28125 Tp57577_TGAC_v2_gene28247 Tp57577_TGAC_v2_gene28249 Tp57577_TGAC_v2_gene28276 Tp57577_TGAC_v2_gene28279 Tp57577_TGAC_v2_gene28353 Tp57577_TGAC_v2_gene2887 Tp57577_TGAC_v2_gene28933
Tp57577_TGAC_v2_gene28963 Tp57577_TGAC_v2_gene28979 Tp57577_TGAC_v2_gene29065 Tp57577_TGAC_v2_gene29177 Tp57577_TGAC_v2_gene29259 Tp57577_TGAC_v2_gene29335 Tp57577_TGAC_v2_gene2962 Tp57577_TGAC_v2_gene29648 Tp57577_TGAC_v2_gene2969 Tp57577_TGAC_v2_gene29706 Tp57577_TGAC_v2_gene29742 Tp57577_TGAC_v2_gene29748 Tp57577_TGAC_v2_gene29768 Tp57577_TGAC_v2_gene30002 Tp57577_TGAC_v2_gene30007 Tp57577_TGAC_v2_gene30154 Tp57577_TGAC_v2_gene3042 Tp57577_TGAC_v2_gene30529 Tp57577_TGAC_v2_gene3053 Tp57577_TGAC_v2_gene30543 Tp57577_TGAC_v2_gene30578 Tp57577_TGAC_v2_gene30700 Tp57577_TGAC_v2_gene30723 Tp57577_TGAC_v2_gene30747 Tp57577_TGAC_v2_gene30807
Tp57577_TGAC_v2_gene30859 Tp57577_TGAC_v2_gene30943 Tp57577_TGAC_v2_gene3103 Tp57577_TGAC_v2_gene31168 Tp57577_TGAC_v2_gene3126 Tp57577_TGAC_v2_gene31296 Tp57577_TGAC_v2_gene31594 Tp57577_TGAC_v2_gene31613 Tp57577_TGAC_v2_gene31621 Tp57577_TGAC_v2_gene31629 Tp57577_TGAC_v2_gene31788 Tp57577_TGAC_v2_gene31879 Tp57577_TGAC_v2_gene32099 Tp57577_TGAC_v2_gene32110 Tp57577_TGAC_v2_gene32121 Tp57577_TGAC_v2_gene32125 Tp57577_TGAC_v2_gene32210 Tp57577_TGAC_v2_gene32231 Tp57577_TGAC_v2_gene32269 Tp57577_TGAC_v2_gene32365 Tp57577_TGAC_v2_gene3237 Tp57577_TGAC_v2_gene32485 Tp57577_TGAC_v2_gene32672 Tp57577_TGAC_v2_gene32694 Tp57577_TGAC_v2_gene32796
Tp57577_TGAC_v2_gene32848 Tp57577_TGAC_v2_gene32852 Tp57577_TGAC_v2_gene32873 Tp57577_TGAC_v2_gene32888 Tp57577_TGAC_v2_gene33124 Tp57577_TGAC_v2_gene33172 Tp57577_TGAC_v2_gene33224 Tp57577_TGAC_v2_gene33315 Tp57577_TGAC_v2_gene33615 Tp57577_TGAC_v2_gene33705 Tp57577_TGAC_v2_gene33863 Tp57577_TGAC_v2_gene34075 Tp57577_TGAC_v2_gene34104 Tp57577_TGAC_v2_gene34112 Tp57577_TGAC_v2_gene34134 Tp57577_TGAC_v2_gene34145 Tp57577_TGAC_v2_gene34154 Tp57577_TGAC_v2_gene34205 Tp57577_TGAC_v2_gene34318 Tp57577_TGAC_v2_gene34568 Tp57577_TGAC_v2_gene34732 Tp57577_TGAC_v2_gene34802 Tp57577_TGAC_v2_gene34854 Tp57577_TGAC_v2_gene34923 Tp57577_TGAC_v2_gene35012
Tp57577_TGAC_v2_gene35035 Tp57577_TGAC_v2_gene35202 Tp57577_TGAC_v2_gene35299 Tp57577_TGAC_v2_gene35411 Tp57577_TGAC_v2_gene35418 Tp57577_TGAC_v2_gene35700 Tp57577_TGAC_v2_gene35860 Tp57577_TGAC_v2_gene35958 Tp57577_TGAC_v2_gene35960 Tp57577_TGAC_v2_gene35978 Tp57577_TGAC_v2_gene36037 Tp57577_TGAC_v2_gene36175 Tp57577_TGAC_v2_gene36279 Tp57577_TGAC_v2_gene36362 Tp57577_TGAC_v2_gene36731 Tp57577_TGAC_v2_gene36760 Tp57577_TGAC_v2_gene37153 Tp57577_TGAC_v2_gene37192 Tp57577_TGAC_v2_gene3735 Tp57577_TGAC_v2_gene37408 Tp57577_TGAC_v2_gene37410 Tp57577_TGAC_v2_gene37415 Tp57577_TGAC_v2_gene37424 Tp57577_TGAC_v2_gene37432 Tp57577_TGAC_v2_gene37503
Tp57577_TGAC_v2_gene37532 Tp57577_TGAC_v2_gene37577 Tp57577_TGAC_v2_gene37585 Tp57577_TGAC_v2_gene37615 Tp57577_TGAC_v2_gene37656 Tp57577_TGAC_v2_gene37744 Tp57577_TGAC_v2_gene37745 Tp57577_TGAC_v2_gene37759 Tp57577_TGAC_v2_gene37870 Tp57577_TGAC_v2_gene37936 Tp57577_TGAC_v2_gene37944 Tp57577_TGAC_v2_gene37994 Tp57577_TGAC_v2_gene38018 Tp57577_TGAC_v2_gene38023 Tp57577_TGAC_v2_gene38086 Tp57577_TGAC_v2_gene3822 Tp57577_TGAC_v2_gene3825 Tp57577_TGAC_v2_gene38262 Tp57577_TGAC_v2_gene38265 Tp57577_TGAC_v2_gene38312 Tp57577_TGAC_v2_gene38346 Tp57577_TGAC_v2_gene38409 Tp57577_TGAC_v2_gene38514 Tp57577_TGAC_v2_gene38544 Tp57577_TGAC_v2_gene38564
Tp57577_TGAC_v2_gene38586 Tp57577_TGAC_v2_gene38641 Tp57577_TGAC_v2_gene38806 Tp57577_TGAC_v2_gene38810 Tp57577_TGAC_v2_gene38955 Tp57577_TGAC_v2_gene39188 Tp57577_TGAC_v2_gene39567 Tp57577_TGAC_v2_gene39572 Tp57577_TGAC_v2_gene39752 Tp57577_TGAC_v2_gene40297 Tp57577_TGAC_v2_gene4031 Tp57577_TGAC_v2_gene4081 Tp57577_TGAC_v2_gene4140 Tp57577_TGAC_v2_gene4218 Tp57577_TGAC_v2_gene4282 Tp57577_TGAC_v2_gene4317 Tp57577_TGAC_v2_gene4496 Tp57577_TGAC_v2_gene4546 Tp57577_TGAC_v2_gene4642 Tp57577_TGAC_v2_gene4758 Tp57577_TGAC_v2_gene4761 Tp57577_TGAC_v2_gene4786 Tp57577_TGAC_v2_gene4811 Tp57577_TGAC_v2_gene4904 Tp57577_TGAC_v2_gene4929
Tp57577_TGAC_v2_gene5004 Tp57577_TGAC_v2_gene5122 Tp57577_TGAC_v2_gene5253 Tp57577_TGAC_v2_gene5462 Tp57577_TGAC_v2_gene5727 Tp57577_TGAC_v2_gene5871 Tp57577_TGAC_v2_gene5900 Tp57577_TGAC_v2_gene5927 Tp57577_TGAC_v2_gene5992 Tp57577_TGAC_v2_gene5997 Tp57577_TGAC_v2_gene6017 Tp57577_TGAC_v2_gene6051 Tp57577_TGAC_v2_gene6145 Tp57577_TGAC_v2_gene6224 Tp57577_TGAC_v2_gene6229 Tp57577_TGAC_v2_gene6273 Tp57577_TGAC_v2_gene6290 Tp57577_TGAC_v2_gene6328 Tp57577_TGAC_v2_gene6401 Tp57577_TGAC_v2_gene6476 Tp57577_TGAC_v2_gene6488 Tp57577_TGAC_v2_gene6532 Tp57577_TGAC_v2_gene6582 Tp57577_TGAC_v2_gene6610 Tp57577_TGAC_v2_gene6715
Tp57577_TGAC_v2_gene6747 Tp57577_TGAC_v2_gene6763 Tp57577_TGAC_v2_gene6815 Tp57577_TGAC_v2_gene6867 Tp57577_TGAC_v2_gene6909 Tp57577_TGAC_v2_gene6913 Tp57577_TGAC_v2_gene7009 Tp57577_TGAC_v2_gene7495 Tp57577_TGAC_v2_gene7530 Tp57577_TGAC_v2_gene7617 Tp57577_TGAC_v2_gene7642 Tp57577_TGAC_v2_gene7746 Tp57577_TGAC_v2_gene7782 Tp57577_TGAC_v2_gene7801 Tp57577_TGAC_v2_gene790 Tp57577_TGAC_v2_gene792 Tp57577_TGAC_v2_gene7924 Tp57577_TGAC_v2_gene8002 Tp57577_TGAC_v2_gene8092 Tp57577_TGAC_v2_gene8133 Tp57577_TGAC_v2_gene8183 Tp57577_TGAC_v2_gene8233 Tp57577_TGAC_v2_gene8313 Tp57577_TGAC_v2_gene8333 Tp57577_TGAC_v2_gene8420
Tp57577_TGAC_v2_gene8627 Tp57577_TGAC_v2_gene8763 Tp57577_TGAC_v2_gene8824 Tp57577_TGAC_v2_gene9021 Tp57577_TGAC_v2_gene9116 Tp57577_TGAC_v2_gene9224 Tp57577_TGAC_v2_gene9348 Tp57577_TGAC_v2_gene9365 Tp57577_TGAC_v2_gene9453 Tp57577_TGAC_v2_gene9523 Tp57577_TGAC_v2_gene9721 Tp57577_TGAC_v2_gene9778

Regulon: Tp57577_TGAC_v2_gene37946 targets
